Organism: Prochlorococcus marinus subsp. pastoris str. CCMP1986. Proteins placed by automatic annotation (unreviewed entries).

Other members. Genes: PMM1260 (Q7V0J6)

Pathway: UDP-alpha-D-xylose biosynthesis (nucleotide-sugar biosynthesis) in Prochlorococcus marinus subsp. pastoris str. CCMP1986.
